L-methionine biosynthesis via de novo pathway in Diplocarpon coronariae

Class: Amino-acid biosynthesis. Proteins placed by automatic annotation (unreviewed entries).

Sub-pathway: L-homoserine from L-aspartate
Step 3 of 3: homoserine dehydrogenase (EC 1.1.1.3). Genes: B2J93_2666 (A0A218Z6W0)
  L-homoserine + NADP(+) = L-aspartate 4-semialdehyde + NADPH + H(+) [RHEA:15761]

Not placed at a step:
Other members. Genes: B2J93_2419 (A0A218Z376)
